A KEGG organism pathway
Organism: Bacteroides caccae (Prokaryotes > Bacteria > Bacteroidota > Bacteroides)
Genes are placed on KEGG's reference pathway by orthology. The organism may not use every step.

Interactions and regulation (reference wiring, genes placed by orthology)
Key: -> activation, -| inhibition, => induced expression, =| repressed expression, --- binding, -+- dissociation, ..> indirect effect, -/- lost interaction, ... state change.
CGC64_02130 [MMAB] -> Cob(II)alamin (binding/association)
Cobamide coenzyme -> mutA/CGC64_18340 [MUT]
Cobamide coenzyme --- CGC64_06890 [MMAA]
CGC64_06890 [MMAA] --- mutA/CGC64_18340 [MUT]

Genes
CGC64_02130: ATP:cob(I)alamin adenosyltransferase [K00798; EC 2.5.1.17]
CGC64_06890: methylmalonyl Co-A mutase-associated GTPase MeaB [K07588; EC 3.6.5.-]
CGC64_18340: methylmalonyl-CoA mutase [K01847; EC 5.4.99.2]
mutA (CGC64_18345): methylmalonyl-CoA mutase small subunit [K01847; EC 5.4.99.2]
metH (CGC64_09775): methionine synthase [K00548; EC 2.1.1.13]

This pathway is Cobalamin transport and metabolism - Bacteroides caccae.
KEGG pathway bcac04980
Class: Organismal Systems > Digestive system
